L-histidine degradation into L-glutamate in Gluconacetobacter azotocaptans

Class: Amino-acid degradation. Proteins placed by automatic annotation (unreviewed entries).

Sub-pathway: N-formimidoyl-L-glutamate from L-histidine
Step 1 of 3: histidine ammonia-lyase (EC 4.3.1.3). Genes: hutH (HLH34_03690, A0A7W4JQV7)
  L-histidine = trans-urocanate + NH4(+) [RHEA:21232]
Step 2 of 3: urocanate hydratase (EC 4.2.1.49). Genes: HLH34_02375 (A0A7W4JQ98), hutU (HLH34_01415, A0A7W4PBY0)
  4-imidazolone-5-propanoate = trans-urocanate + H2O [RHEA:13101]
Step 3 of 3: imidazolonepropionase (EC 3.5.2.7). Genes: hutI (HLH34_01425, A0A7W4PDR1)
  4-imidazolone-5-propanoate + H2O = N-formimidoyl-L-glutamate [RHEA:23660]
